Phytohormone action > jasmonic acid > biosynthesis
Phyllostachys edulis, MapMan bin assignment (PLAZA 5.0)

Identifier: 11.7.1
Parent bin: Phytohormone action > jasmonic acid
Child terms with annotated genes: Phytohormone action > jasmonic acid > biosynthesis > phospholipase A (DAD1) (1); Phytohormone action > jasmonic acid > biosynthesis > 13-lipoxygenase (LOX) (6); Phytohormone action > jasmonic acid > biosynthesis > allene oxidase synthase (AOS) (5); Phytohormone action > jasmonic acid > biosynthesis > allene oxidase cyclase (AOC) (2); Phytohormone action > jasmonic acid > biosynthesis > oxophytodienoate export protein (JASSY) (3); Phytohormone action > jasmonic acid > biosynthesis > oxophytodienoate reductase (OPR3) (1); Phytohormone action > jasmonic acid > biosynthesis > OPC-8:CoA synthetase (ACS) (1); Phytohormone action > jasmonic acid > biosynthesis > OPC-8:CoA oxidase (ACX1) (3); Phytohormone action > jasmonic acid > biosynthesis > acyl-CoA thioesterase (ACH) (2)

Phytohormone action > jasmonic acid > biosynthesis > phospholipase A (DAD1) (1):
- PH02Gene44894

Phytohormone action > jasmonic acid > biosynthesis > 13-lipoxygenase (LOX) (6):
PH02Gene02158, PH02Gene05507, PH02Gene10309, PH02Gene42403, PH02Gene44707, PH02Gene47636

Phytohormone action > jasmonic acid > biosynthesis > allene oxidase synthase (AOS) (5):
PH02Gene47766, PH02Gene19170, PH02Gene17774, PH02Gene08787, PH02Gene20989

Phytohormone action > jasmonic acid > biosynthesis > allene oxidase cyclase (AOC) (2):
PH02Gene46743 PH02Gene39724

Phytohormone action > jasmonic acid > biosynthesis > oxophytodienoate export protein (JASSY) (3):
PH02Gene15227, PH02Gene41665, PH02Gene45103

Phytohormone action > jasmonic acid > biosynthesis > oxophytodienoate reductase (OPR3) (1):
- PH02Gene19022

Phytohormone action > jasmonic acid > biosynthesis > OPC-8:CoA synthetase (ACS) (1):
PH02Gene00825

Phytohormone action > jasmonic acid > biosynthesis > OPC-8:CoA oxidase (ACX1) (3):
- PH02Gene20843
- PH02Gene20086
- PH02Gene46642

Phytohormone action > jasmonic acid > biosynthesis > acyl-CoA thioesterase (ACH) (2):
PH02Gene20796 PH02Gene33249
